One subsystem of ecModel_batch_curated (Yeast-Species-GEMs, ec_Dekkera_bruxellensis_GEM), a genome-scale metabolic model of Brettanomyces bruxellensis: 49 reactions and 20 genes.

- ammonium + ATP + L-glutamate + 5.2709e-06 prot_A0A3F2Y5F6 => ADP + H+ + L-glutamine + phosphate in the cytoplasm. glutamine synthetase (No1), encoded by A0A3F2Y5F6_DEKBR.
- acetyl-CoA [peroxisome] + glyoxylate [peroxisome] + H2O [peroxisome] + 1.7253e-06 prot_A0A3F2Y4H1 [cytoplasm] => (S)-malate [peroxisome] + coenzyme A [peroxisome] + H+ [peroxisome]. malate synthase (No1), encoded by A0A3F2Y4H1_DEKBR.
- (S)-malate + NAD => H+ + NADH + oxaloacetate in the peroxisome. malate dehydrogenase, peroxisomal (EC 1.1.1.37), encoded by A0A3F2XXK8_DEKBR.
- acetyl-CoA + H2O + oxaloacetate => citrate + coenzyme A + H+ in the peroxisome. citrate synthase, peroxisomal (EC 2.3.3.16), encoded by A0A3F2Y8C1_DEKBR.
- H+ + NADH + oxaloacetate => (S)-malate + NAD in the peroxisome. malate dehydrogenase, peroxisomal (reversible) (EC 1.1.1.37), encoded by A0A3F2XXK8_DEKBR.
- H2O + N-formyl-L-kynurenine + 1.7253e-06 prot_A0A3F2Y3S8 => formate + H+ + L-kynurenine in the cytoplasm. N-formyl-L-kynurenine amidohydrolase (No1), encoded by A0A3F2Y3S8_DEKBR.
- formate + NAD => carbon dioxide + NADH in the cytoplasm. formate dehydrogenase (EC 1.2.1.2), encoded by Dekkera_bruxellensis@Seq_1492.
- coenzyme A [mitochondrion] + NAD [mitochondrion] + pyruvate [mitochondrion] + 5.7156e-07 prot_A0A3F2Y993 [cytoplasm] + 5.7156e-07 prot_A0A3F2XY33 [cytoplasm] + 5.7156e-07 prot_A0A3F2Y1T9 [cytoplasm] + 5.7156e-07 prot_A0A3F2Y5M0 [cytoplasm] + 5.7156e-07 prot_A0A3F2YAC7 [cytoplasm] => acetyl-CoA [mitochondrion] + carbon dioxide [mitochondrion] + NADH [mitochondrion]. pyruvate dehydrogenase (No1), encoded by A0A3F2Y5M0_DEKBR and A0A3F2YAC7_DEKBR and A0A3F2Y993_DEKBR and A0A3F2XY33_DEKBR and A0A3F2Y1T9_DEKBR.
- 2 acetyl-CoA => acetoacetyl-CoA + coenzyme A in the mitochondrion. acetyl-CoA C-acetyltransferase (EC 2.3.1.9), encoded by A0A3F2Y8B3_DEKBR.
- acetoacetyl-CoA + coenzyme A => 2 acetyl-CoA in the mitochondrion. acetyl-CoA C-acetyltransferase (reversible) (EC 2.3.1.9), encoded by A0A3F2Y8B3_DEKBR.
- acetyl-CoA + H2O + oxaloacetate => citrate + coenzyme A + H+ in the mitochondrion. citrate synthase (EC 2.3.3.1), encoded by A0A3F2Y8C1_DEKBR.
- citrate => pmet_r_0302 in the mitochondrion. citrate to cis-aconitate(3-) (arm), encoded by A0A3F2Y5B3_DEKBR or A0A3F2XZP1_DEKBR.
- 5.2411e-05 prot_A0A3F2Y5B3 [cytoplasm] + pmet_r_0302 [mitochondrion] => cis-aconitate [mitochondrion] + H2O [mitochondrion]. citrate to cis-aconitate(3-) (No1), encoded by A0A3F2Y5B3_DEKBR.
- cis-aconitate + H2O => pmet_r_0280 in the mitochondrion. cis-aconitate(3-) to isocitrate (arm), encoded by A0A3F2Y5B3_DEKBR or A0A3F2XZP1_DEKBR.
- pmet_r_0280 [mitochondrion] + 5.3419e-05 prot_A0A3F2Y5B3 [cytoplasm] => isocitrate [mitochondrion]. cis-aconitate(3-) to isocitrate (No1), encoded by A0A3F2Y5B3_DEKBR.
- isocitrate => pmet_r_0280_REV in the mitochondrion. cis-aconitate(3-) to isocitrate (reversible) (arm), encoded by A0A3F2Y5B3_DEKBR or A0A3F2XZP1_DEKBR.
- 0.00025253 prot_A0A3F2Y5B3 [cytoplasm] + pmet_r_0280_REV [mitochondrion] => cis-aconitate [mitochondrion] + H2O [mitochondrion]. cis-aconitate(3-) to isocitrate (reversible) (No1), encoded by A0A3F2Y5B3_DEKBR.
- cis-aconitate + H2O => pmet_r_0302_REV in the mitochondrion. citrate to cis-aconitate(3-) (reversible) (arm), encoded by A0A3F2Y5B3_DEKBR or A0A3F2XZP1_DEKBR.
- 5.3419e-05 prot_A0A3F2Y5B3 [cytoplasm] + pmet_r_0302_REV [mitochondrion] => citrate [mitochondrion]. citrate to cis-aconitate(3-) (reversible) (No1), encoded by A0A3F2Y5B3_DEKBR.
- 5.3419e-05 prot_A0A3F2XZP1 [cytoplasm] + pmet_r_0302_REV [mitochondrion] => citrate [mitochondrion]. citrate to cis-aconitate(3-) (reversible) (No2), encoded by A0A3F2XZP1_DEKBR.
- 0.00025253 prot_A0A3F2XZP1 [cytoplasm] + pmet_r_0280_REV [mitochondrion] => cis-aconitate [mitochondrion] + H2O [mitochondrion]. cis-aconitate(3-) to isocitrate (reversible) (No2), encoded by A0A3F2XZP1_DEKBR.
- pmet_r_0280 [mitochondrion] + 5.3419e-05 prot_A0A3F2XZP1 [cytoplasm] => isocitrate [mitochondrion]. cis-aconitate(3-) to isocitrate (No2), encoded by A0A3F2XZP1_DEKBR.
- 5.2411e-05 prot_A0A3F2XZP1 [cytoplasm] + pmet_r_0302 [mitochondrion] => cis-aconitate [mitochondrion] + H2O [mitochondrion]. citrate to cis-aconitate(3-) (No2), encoded by A0A3F2XZP1_DEKBR.
- 2 acetyl-CoA => acetoacetyl-CoA + coenzyme A in the cytoplasm. acetyl-CoA C-acetyltransferase (EC 2.3.1.9), encoded by A0A3F2Y8B3_DEKBR.
- acetoacetyl-CoA + coenzyme A => 2 acetyl-CoA in the cytoplasm. acetyl-CoA C-acetyltransferase (reversible) (EC 2.3.1.9), encoded by A0A3F2Y8B3_DEKBR.
- acetyl-CoA + glyoxylate + H2O + 1.7253e-06 prot_A0A3F2Y4H1 => (S)-malate + coenzyme A + H+ in the cytoplasm. malate synthase (No1), encoded by A0A3F2Y4H1_DEKBR.
- glyoxylate + L-alanine => L-glycine + pyruvate in the cytoplasm. alanine glyoxylate aminotransferase (EC 2.6.1.44), encoded by A0A3F2Y1U9_DEKBR.
- 5,10-methylenetetrahydrofolate + H2O + L-glycine + 4.3403e-07 prot_A0A3F2Y108 => L-serine + THF in the cytoplasm. glycine hydroxymethyltransferase (reversible) (No1), encoded by A0A3F2Y108_DEKBR.
- L-serine + THF + 4.3403e-07 prot_A0A3F2Y108 => 5,10-methylenetetrahydrofolate + H2O + L-glycine in the cytoplasm. glycine hydroxymethyltransferase (No1), encoded by A0A3F2Y108_DEKBR.
- isocitrate => glyoxylate + succinate in the cytoplasm. isocitrate lyase (EC 4.1.3.1, 4.1.3.30), encoded by A0A3F2Y876_DEKBR.
- citrate => pmet_r_0303 in the cytoplasm. citrate to cis-aconitate(3-), cytoplasmic (arm), encoded by A0A3F2Y5B3_DEKBR or A0A3F2XZP1_DEKBR.
- 5.2411e-05 prot_A0A3F2Y5B3 + pmet_r_0303 => cis-aconitate + H2O in the cytoplasm. citrate to cis-aconitate(3-), cytoplasmic (No1), encoded by A0A3F2Y5B3_DEKBR.
- cis-aconitate + H2O => pmet_r_2305 in the cytoplasm. cis-aconitate(3-) to isocitrate (arm), encoded by A0A3F2Y5B3_DEKBR or A0A3F2XZP1_DEKBR.
- 5.3419e-05 prot_A0A3F2Y5B3 + pmet_r_2305 => isocitrate in the cytoplasm. cis-aconitate(3-) to isocitrate (No1), encoded by A0A3F2Y5B3_DEKBR.
- isocitrate => pmet_r_2305_REV in the cytoplasm. cis-aconitate(3-) to isocitrate (reversible) (arm), encoded by A0A3F2Y5B3_DEKBR or A0A3F2XZP1_DEKBR.
- 0.00025253 prot_A0A3F2Y5B3 + pmet_r_2305_REV => cis-aconitate + H2O in the cytoplasm. cis-aconitate(3-) to isocitrate (reversible) (No1), encoded by A0A3F2Y5B3_DEKBR.
- cis-aconitate + H2O => pmet_r_0303_REV in the cytoplasm. citrate to cis-aconitate(3-), cytoplasmic (reversible) (arm), encoded by A0A3F2Y5B3_DEKBR or A0A3F2XZP1_DEKBR.
- 5.3419e-05 prot_A0A3F2Y5B3 + pmet_r_0303_REV => citrate in the cytoplasm. citrate to cis-aconitate(3-), cytoplasmic (reversible) (No1), encoded by A0A3F2Y5B3_DEKBR.
- 5.3419e-05 prot_A0A3F2XZP1 + pmet_r_0303_REV => citrate in the cytoplasm. citrate to cis-aconitate(3-), cytoplasmic (reversible) (No2), encoded by A0A3F2XZP1_DEKBR.
- 0.00025253 prot_A0A3F2XZP1 + pmet_r_2305_REV => cis-aconitate + H2O in the cytoplasm. cis-aconitate(3-) to isocitrate (reversible) (No2), encoded by A0A3F2XZP1_DEKBR.
- 5.3419e-05 prot_A0A3F2XZP1 + pmet_r_2305 => isocitrate in the cytoplasm. cis-aconitate(3-) to isocitrate (No2), encoded by A0A3F2XZP1_DEKBR.
- 5.2411e-05 prot_A0A3F2XZP1 + pmet_r_0303 => cis-aconitate + H2O in the cytoplasm. citrate to cis-aconitate(3-), cytoplasmic (No2), encoded by A0A3F2XZP1_DEKBR.
- L-serine [mitochondrion] + THF [mitochondrion] + 4.3403e-07 prot_A0A3F2Y108 [cytoplasm] => 5,10-methylenetetrahydrofolate [mitochondrion] + H2O [mitochondrion] + L-glycine [mitochondrion]. glycine hydroxymethyltransferase (No1), encoded by A0A3F2Y108_DEKBR.
- 5,10-methylenetetrahydrofolate [mitochondrion] + H2O [mitochondrion] + L-glycine [mitochondrion] + 4.3403e-07 prot_A0A3F2Y108 [cytoplasm] => L-serine [mitochondrion] + THF [mitochondrion]. glycine hydroxymethyltransferase (reversible) (No1), encoded by A0A3F2Y108_DEKBR.
- dihydrolipoamide [mitochondrion] + NAD [mitochondrion] + 3.0899e-07 prot_A0A3F2XZK2 [cytoplasm] + 3.0899e-07 prot_A0A3F2Y5R0 [cytoplasm] + 3.0899e-07 prot_A0A3F2Y993 [cytoplasm] => H+ [mitochondrion] + lipoamide [mitochondrion] + NADH [mitochondrion]. glycine-cleavage complex (lipoamide) (No1), encoded by A0A3F2XZK2_DEKBR and A0A3F2Y993_DEKBR and A0A3F2Y5R0_DEKBR.
- 2-oxoglutarate [mitochondrion] + H+ [mitochondrion] + lipoamide [mitochondrion] + 4.2801e-07 prot_A0A3F2XZK2 [cytoplasm] + 4.2801e-07 prot_A0A3F2Y5R0 [cytoplasm] + 4.2801e-07 prot_A0A3F2Y993 [cytoplasm] => carbon dioxide [mitochondrion] + S(8)-succinyldihydrolipoamide [mitochondrion]. oxoglutarate dehydrogenase (lipoamide) (No1), encoded by A0A3F2XZK2_DEKBR and A0A3F2Y993_DEKBR and A0A3F2Y5R0_DEKBR.
- coenzyme A [mitochondrion] + S(8)-succinyldihydrolipoamide [mitochondrion] + 3.0899e-07 prot_A0A3F2XZK2 [cytoplasm] + 3.0899e-07 prot_A0A3F2Y5R0 [cytoplasm] + 3.0899e-07 prot_A0A3F2Y993 [cytoplasm] => dihydrolipoamide [mitochondrion] + succinyl-CoA [mitochondrion]. oxoglutarate dehydrogenase (dihydrolipoamide S-succinyltransferase) (No1), encoded by A0A3F2XZK2_DEKBR and A0A3F2Y993_DEKBR and A0A3F2Y5R0_DEKBR.
- (S)-malate [mitochondrion] + NAD [mitochondrion] + 2.4345e-07 prot_A0A3F2Y972 [cytoplasm] => H+ [mitochondrion] + NADH [mitochondrion] + oxaloacetate [mitochondrion]. malate dehydrogenase (No1), encoded by A0A3F2Y972_DEKBR.
- H+ [mitochondrion] + NADH [mitochondrion] + oxaloacetate [mitochondrion] + 2.2844e-09 prot_A0A3F2Y972 [cytoplasm] => (S)-malate [mitochondrion] + NAD [mitochondrion]. malate dehydrogenase (reversible) (No1), encoded by A0A3F2Y972_DEKBR.

Genes: A0A3F2Y8B3_DEKBR, A0A3F2Y1U9_DEKBR, A0A3F2Y8C1_DEKBR, Dekkera_bruxellensis@Seq_1492, A0A3F2Y876_DEKBR, A0A3F2XXK8_DEKBR, A0A3F2Y5B3_DEKBR, A0A3F2XZP1_DEKBR, A0A3F2Y5F6_DEKBR, A0A3F2Y108_DEKBR, A0A3F2XZK2_DEKBR, A0A3F2Y993_DEKBR, A0A3F2Y5R0_DEKBR, A0A3F2Y972_DEKBR, A0A3F2Y4H1_DEKBR, A0A3F2Y3S8_DEKBR, A0A3F2Y5M0_DEKBR, A0A3F2YAC7_DEKBR, A0A3F2XY33_DEKBR, A0A3F2Y1T9_DEKBR

Subsystem: Glyoxylate and dicarboxylate metabolism